L-cysteine biosynthesis in Blastococcus saxobsidens

Class: Amino-acid biosynthesis. Proteins placed by automatic annotation (unreviewed entries).

Sub-pathway: L-cysteine from L-homocysteine and L-serine
Step 1 of 2: cystathionine beta-synthase (EC 4.2.1.22). Genes: BKA19_2639 (A0A4V2G2F3)
  L-homocysteine + L-serine = L,L-cystathionine + H2O [RHEA:10112]
